MapMan bin: Phytohormone action > auxin > perception and signal transduction > substrate adaptor of SCF ubiquitin ligase (TIR1/AFB)
Species: Dioscorea dumetorum
Database: MapMan bin assignment (PLAZA 5.0)
Identifier: 11.2.2.1
Parent bin: Phytohormone action > auxin > perception and signal transduction

Genes assigned to this bin (8):
DDU152G0008, DDU272G0168, DDU272G0525, DDU337G0019, DDU440G0218, DDU509G0282, DDU606G0038, DDU806G0001
